gene18756-v1.0-hybrid targets
Fragaria vesca, PlantRegMap

Method: promoter motif matches that lie in conserved elements or pass the FunTFBS conservation filter

Targets with a functional binding site (FunTFBS) (6):
gene07057-v1.0-hybrid, gene12988-v1.0-hybrid, gene16715-v1.0-hybrid, gene17555-v1.0-hybrid, gene27092-v1.0-hybrid, gene29256-v1.0-hybrid

Targets with a motif in a conserved element (24):
gene31404-v1.0-hybrid gene18444-v1.0-hybrid gene12685-v1.0-hybrid gene26700-v1.0-hybrid gene20809-v1.0-hybrid gene31432-v1.0-hybrid gene02563-v1.0-hybrid gene10283-v1.0-hybrid gene03486-v1.0-hybrid gene19763-v1.0-hybrid gene32111-v1.0-hybrid gene12261-v1.0-hybrid gene06020-v1.0-hybrid gene17883-v1.0-hybrid gene03198-v1.0-hybrid gene32300-v1.0-hybrid gene13782-v1.0-hybrid gene06021-v1.0-hybrid gene20720-v1.0-hybrid gene21624-v1.0-hybrid gene32657-v1.0-hybrid gene31164-v1.0-hybrid gene13316-v1.0-hybrid gene03199-v1.0-hybrid
